Wipf2
Organism: Mus musculus (translated from human by orthology)
Evidence: text mining, prediction, high-throughput screens or automatic expansion of pathway diagrams; not curated as such by hand
Identifier: Q6PEV3
Protein name: WAS/WASL-interacting protein family member 2

Text-mined or predicted regulation:
Transcription factors without a cited paper, each regulates transcription of Wipf2: Cebpa, Egr1, Ets1, Fos, Foxa1, Foxp1, Spi1, Stat1 [PAZAR, DoRothEA confidence D]; Ctcf [ARACNe-GTEx, HOCOMOCO, PAZAR, DoRothEA confidence B]; Ehf, Rfx5 [JASPAR, ReMap, DoRothEA confidence C]; Elf1, Yy1 [ENCODE-proximal]; Znf592 [ARACNe-GTEx, ReMap, DoRothEA confidence C]